# Histidine metabolism - Sulfurihydrogenibium azorense
KEGG pathway saf00340
Organism: Sulfurihydrogenibium azorense (Prokaryotes > Bacteria > Aquificota > Sulfurihydrogenibium)
Derived from the reference map by orthology, which does not show that the pathway is active here.
Class: Metabolism > Amino acid metabolism

## Histidine biosynthesis, PRPP => histidine (module M00026, partly present)
1. 5-Phospho-alpha-D-ribose 1-diphosphate <=> 1-(5-Phospho-D-ribosyl)-ATP. 1-(5-Phospho-D-ribosyl)-ATP + Diphosphate <=> ATP + 5-Phospho-alpha-D-ribose 1-diphosphate (R01071, EC 2.4.2.17). Catalysed by ATP phosphoribosyltransferase: hisG (SULAZ_0398); ATP phosphoribosyltransferase regulatory subunit: SULAZ_0588.
2. 1-(5-Phospho-D-ribosyl)-ATP => Phosphoribosyl-AMP. 1-(5-Phospho-D-ribosyl)-ATP + H2O <=> Phosphoribosyl-AMP + Diphosphate (R04035, EC 3.6.1.31). Catalysed by phosphoribosyl-AMP cyclohydrolase / phosphoribosyl-ATP pyrophosphohydrolase: SULAZ_0326.
3. Phosphoribosyl-AMP => 5-(5-Phospho-D-ribosylaminoformimino)-1-(5-phosphoribosyl)-imidazole-4-carboxamide. Phosphoribosyl-AMP + H2O <=> 5-(5-Phospho-D-ribosylaminoformimino)-1-(5-phosphoribosyl)-imidazole-4-carboxamide (R04037, EC 3.5.4.19). Catalysed by phosphoribosyl-AMP cyclohydrolase / phosphoribosyl-ATP pyrophosphohydrolase: SULAZ_0326.
4. 5-(5-Phospho-D-ribosylaminoformimino)-1-(5-phosphoribosyl)-imidazole-4-carboxamide <=> N-(5'-Phospho-D-1'-ribulosylformimino)-5-amino-1-(5''-phospho-D-ribosyl)-4-imidazolecarboxamide (R04640, EC 5.3.1.16). Catalysed by phosphoribosylformimino-5-aminoimidazole carboxamide ribotide isomerase: hisA (SULAZ_0090).
5. N-(5'-Phospho-D-1'-ribulosylformimino)-5-amino-1-(5''-phospho-D-ribosyl)-4-imidazolecarboxamide => D-erythro-1-(Imidazol-4-yl)glycerol 3-phosphate. N-(5'-Phospho-D-1'-ribulosylformimino)-5-amino-1-(5''-phospho-D-ribosyl)-4-imidazolecarboxamide + L-Glutamine <=> D-erythro-1-(Imidazol-4-yl)glycerol 3-phosphate + 1-(5'-Phosphoribosyl)-5-amino-4-imidazolecarboxamide + L-Glutamate (R04558, EC 4.3.2.10). Catalysed by imidazole glycerol-phosphate synthase subunit HisF: hisF (SULAZ_1487); imidazole glycerol-phosphate synthase subunit HisH: hisH (SULAZ_0383).
6. D-erythro-1-(Imidazol-4-yl)glycerol 3-phosphate => 3-(Imidazol-4-yl)-2-oxopropyl phosphate. D-erythro-1-(Imidazol-4-yl)glycerol 3-phosphate <=> 3-(Imidazol-4-yl)-2-oxopropyl phosphate + H2O (R03457, EC 4.2.1.19). Catalysed by imidazoleglycerol-phosphate dehydratase: hisB (SULAZ_0964).
7. 3-(Imidazol-4-yl)-2-oxopropyl phosphate <=> L-Histidinol phosphate. L-Histidinol phosphate + 2-Oxoglutarate <=> 3-(Imidazol-4-yl)-2-oxopropyl phosphate + L-Glutamate (R03243, EC 2.6.1.9). Catalysed by histidinol-phosphate aminotransferase: hisC (SULAZ_1128).
8. L-Histidinol phosphate => L-Histidinol. Reaction R03013. No gene is listed for this step.
9. L-Histidinol => L-Histidinal. L-Histidinol + NAD+ <=> L-Histidinal + NADH + H+ (R03012, EC 1.1.1.23). Catalysed by histidinol dehydrogenase: hisD (SULAZ_1021).
10. L-Histidinal => L-Histidine. L-Histidinal + H2O + NAD+ <=> L-Histidine + NADH + H+ (R01163, EC 1.1.1.23). Catalysed by histidinol dehydrogenase: hisD.
